Pathway: beta-Alanine metabolism - Hydrogenophaga crocea
KEGG pathway hcz00410
Organism: Hydrogenophaga crocea (Prokaryotes > Bacteria > Betaproteobacteria > Hydrogenophaga)
Derived from the reference map by orthology, which does not show that the pathway is active here.
Class: Metabolism > Metabolism of other amino acids

[Reactions]
Propanoyl-CoA <=> Propenoyl-CoA. Electron-transferring flavoprotein + Propanoyl-CoA <=> Reduced electron-transferring flavoprotein + Propenoyl-CoA (R04432, EC 1.3.8.1). Catalysed by butyryl-CoA dehydrogenase: G9Q37_19160.
Propenoyl-CoA <=> 3-Hydroxypropionyl-CoA. 3-Hydroxypropionyl-CoA <=> Propenoyl-CoA + H2O (R03045, EC 4.2.1.17). Catalysed by enoyl-CoA hydratase: G9Q37_12395; 3-hydroxyacyl-CoA dehydrogenase / enoyl-CoA hydratase / 3-hydroxybutyryl-CoA epimerase: G9Q37_06935.
3-Oxopropanoate => Acetyl-CoA. 3-Oxopropanoate + CoA + NAD+ <=> Acetyl-CoA + CO2 + NADH + H+ (R00705, EC 1.2.1.18, 1.2.1.27). Catalysed by malonate-semialdehyde dehydrogenase (acetylating) / methylmalonate-semialdehyde dehydrogenase: G9Q37_18145.
3-Oxopropanoate => Acetyl-CoA. 3-Oxopropanoate + CoA + NADP+ <=> Acetyl-CoA + CO2 + NADPH + H+ (R00706, EC 1.2.1.18). Catalysed by malonate-semialdehyde dehydrogenase (acetylating) / methylmalonate-semialdehyde dehydrogenase: G9Q37_18145.
3-Oxopropanoate <=> beta-Alanine. L-Alanine + 3-Oxopropanoate <=> Pyruvate + beta-Alanine (R00907, EC 2.6.1.18). Catalysed by beta-alanine--pyruvate transaminase: G9Q37_14740.
beta-Alanine <=> 3-Oxopropanoate. beta-Alanine + 2-Oxoglutarate <=> 3-Oxopropanoate + L-Glutamate (R00908, EC 2.6.1.19). Catalysed by 4-aminobutyrate aminotransferase: gabT (G9Q37_17540).
beta-Alanine => Pantothenate. ATP + (R)-Pantoate + beta-Alanine <=> AMP + Diphosphate + Pantothenate (R02473, EC 6.3.2.1). Catalysed by pantoate--beta-alanine ligase: G9Q37_21325.
Malonyl-CoA => Acetyl-CoA. Malonyl-CoA <=> Acetyl-CoA + CO2 (R00233, EC 4.1.1.9). Catalysed by malonyl-CoA decarboxylase: G9Q37_05575.
3-Ureidopropionate <=> beta-Alanine. 3-Ureidopropionate + H2O <=> beta-Alanine + CO2 + Ammonia (R00905, EC 3.5.1.6). Catalysed by beta-ureidopropionase / N-carbamoyl-L-amino-acid hydrolase: uraD (G9Q37_01950), G9Q37_20515.
3-Aminopropanal => beta-Alanine. 3-Aminopropanal + NAD+ + H2O <=> beta-Alanine + NADH + H+ (R00904, EC 1.2.1.3). Catalysed by aldehyde dehydrogenase (NAD+): G9Q37_08500.
4-Aminobutyraldehyde => 4-Aminobutanoate. 4-Aminobutyraldehyde + NAD+ + H2O <=> 4-Aminobutanoate + NADH + H+ (R02549, EC 1.2.1.3). Catalysed by aldehyde dehydrogenase (NAD+): G9Q37_08500.
